# Protein export - Cupriavidus oxalaticus
KEGG pathway cox03060
Organism: Cupriavidus oxalaticus (Prokaryotes > Bacteria > Betaproteobacteria > Cupriavidus)
Derived from the reference map by orthology, which does not show that the pathway is active here.
Class: Genetic Information Processing > Folding, sorting and degradation

[Genes]
secY (E0W60_26485): preprotein translocase subunit SecY [K03076]
secE (E0W60_26680): preprotein translocase subunit SecE [K03073]
secG (E0W60_15460): preprotein translocase subunit SecG [K03075]
secD (E0W60_24650): protein translocase subunit SecD [K03072]
secF (E0W60_24655): protein translocase subunit SecF [K03074]
yajC (E0W60_24645): preprotein translocase subunit YajC [K03210]
yidC (E0W60_27915): membrane protein insertase YidC [K03217]
secA (E0W60_25380): preprotein translocase subunit SecA [K03070; EC 7.4.2.8]
secB (E0W60_12250): protein-export chaperone SecB [K03071]
E0W60_25260: signal recognition particle protein [K03106; EC 3.6.5.4]
ffs (E0W60_21425): signal recognition particle sRNA small type [K01983]
ftsY (E0W60_12385): signal recognition particle-docking protein FtsY [K03110]
tatA (E0W60_26180): Sec-independent protein translocase subunit TatA [K03116]
tatB (E0W60_26175): Sec-independent protein translocase subunit TatB [K03117]
tatC (E0W60_26170): twin-arginine translocase subunit TatC [K03118]
lepB (E0W60_22120): signal peptidase I [K03100; EC 3.4.21.89]
E0W60_24305: lipoprotein signal peptidase [K03101; EC 3.4.23.36]
